Carbon fixation in photosynthetic organisms in Lyngbya sp. PCC 8106
Subsystem of Lyngbya_sp__PCC_8106_net_KBase_model (jackmeersman/ComputationalBiologyResearch), a genome-scale metabolic model of Lyngbya sp. PCC 8106. It holds 6 reactions and 9 genes.
The model file names no subsystems; reactions are grouped by the subsystem or pathway that their identifiers have in BiGG, VMH, KEGG or MetaCyc, so a group may be only a fragment of its pathway.

- ATP + D-Ribulose5-phosphate <=> ADP + H+ + D-Ribulose 1,5-bisphosphate in the cytosol_0. ATP:D-ribulose-5-phosphate 1-phosphotransferase (EC 2.7.1.19), encoded by kb|g.761.peg.5519.
- H2O + CO2 + D-Ribulose 1,5-bisphosphate <=> 2 H+ + 2 3-Phosphoglycerate in the cytosol_0. 3 phospho D glycerate carboxy lyase dimerizing D ribulose 1 5 bisphosphate forming (EC 4.1.1.39), encoded by ((kb|g.761.peg.2145)) or ((kb|g.761.peg.2566)).
- Sedoheptulose 1,7-bisphosphate <=> Glycerone-phosphate + D-Erythrose4-phosphate in the cytosol_0. Sedoheptulose 1,7-bisphosphate D-glyceraldehyde-3-phosphate-lyase (EC 4.1.2.-, 4.1.2.13), encoded by ((kb|g.761.peg.448)) or ((kb|g.761.peg.4037)).
- D-fructose-6-phosphate + Glyceraldehyde3-phosphate <=> D-Xylulose5-phosphate + D-Erythrose4-phosphate in the cytosol_0. D Fructose 6 phosphate D glyceraldehyde 3 phosphate glycolaldehyde transferase (EC 2.2.1.1), encoded by kb|g.761.peg.1594 or kb|g.761.peg.3393.
- H2O + Sedoheptulose 1,7-bisphosphate => Phosphate + Sedoheptulose7-phosphate in the cytosol_0. Sedoheptulose 1,7-bisphosphate 1-phosphohydrolase (EC 3.1.3.11, 3.1.3.37), encoded by kb|g.761.peg.1188.
- Phosphate + D-fructose-6-phosphate => H2O + Acetylphosphate + D-Erythrose4-phosphate in the cytosol_0. D fructose 6 phosphate D erythrose 4 phosphate lyase adding phosphate acetyl phosphate forming (EC 4.1.2.22), encoded by kb|g.761.peg.2077.

Genes: kb|g.761.peg.5519, kb|g.761.peg.448, kb|g.761.peg.4037, kb|g.761.peg.1188, kb|g.761.peg.2145, kb|g.761.peg.2566, kb|g.761.peg.2077, kb|g.761.peg.1594, kb|g.761.peg.3393